# Cell cycle organisation > mitosis and meiosis > chromosome segregation > centromere assembly and maintenance > chromosome passenger complex (CPC) > component BORR

Organism: Acer truncatum
Source: MapMan bin assignment (PLAZA 5.0)

Genes assigned to this bin (1):
- Atru.chr3.204

Identifier: 13.3.2.2.1.3
Parent bin: Cell cycle organisation > mitosis and meiosis > chromosome segregation > centromere assembly and maintenance > chromosome passenger complex (CPC)
